Acetyl-CoA biosynthesis in Streptomyces caeruleatus

Class: Metabolic intermediate biosynthesis. Proteins placed by automatic annotation (unreviewed entries).

Sub-pathway: acetyl-CoA from acetate
Step 1 of 2: acetate kinase (EC 2.7.2.1). Genes: ackA (AQJ67_09330, A0A101U660)
  acetate + ATP = acetyl phosphate + ADP [RHEA:11352]
Step 2 of 2: phosphate acetyltransferase (EC 2.3.1.8). Genes: AQJ67_09325 (A0A101U5P2)
  acetyl-CoA + phosphate = acetyl phosphate + CoA [RHEA:19521]
